Protein lipoylation via endogenous pathway in Nelumbo nucifera

Class: Protein modification. Proteins placed by automatic annotation (unreviewed entries).

Sub-pathway: protein N(6)-(lipoyl)lysine from octanoyl-[acyl-carrier-protein]
Step 2 of 2: lipoyl synthase (EC 2.8.1.8). Genes: LOC104599201 (A0A1U8ACQ4), LOC104612573 (A0A1U8BEC4)
  [[Fe-S] cluster scaffold protein carrying a second [4Fe-4S](2+) cluster] + N(6)-octanoyl-L-lysyl-[protein] + 2 oxidized [2Fe-2S]-[ferredoxin] + 2 S-adenosyl-L-methionine + 4 H(+) = [[Fe-S] cluster scaffold protein] + N(6)-[(R)-dihydrolipoyl]-L-lysyl-[protein] + 4 Fe(3+) + 2 hydrogen sulfide + 2 5'-deoxyadenosine + 2 L-methionine + 2 reduced [2Fe-2S]-[ferredoxin] [RHEA:16585]

Not placed at a step:
Other members. Genes: LOC104588822 (A0A1U7YXF4), LOC104608106 (A0A1U8AZS4), HUJ06_002031 (A0A822ZJM3), HUJ06_018459 (A0A822ZTE3)
